Organism: Mus musculus
Category: Metabolite Pathway / Disease

## Summary
Short Chain Acyl CoA Dehydrogenase Deficiency (SCAD Deficiency) is caused by mutation in the gene encoding short-chain acyl-CoA dehydrogenase, an enzyme which normally breaks down short chain fatty acids. SCADD causes accumulation of ammonia in blood; butyrylcarnitine(C4) in plasma; adipic acid, butyrylglycine, ethylmalonic acid; hexanoylglycine and methylsuccinic acid in urine. Symptoms include hypoglycemia, hypotonia, microcephaly, failure to thrive, lactic acidosis, peripheral neuropathy, and vomiting.

## Reactions
1. Acetyl-CoA + Tetradecanoyl-CoA <=> Coenzyme A + 3-Oxohexadecanoyl-CoA; catalyst: Acetyl-CoA acyltransferase; EC 2.3.1.16; in Mitochondrial Matrix
2. Lauroyl-CoA + Acetyl-CoA => 3-Oxotetradecanoyl-CoA + Coenzyme A; catalyst: Acetyl-CoA acyltransferase; EC 2.3.1.16; in Mitochondrial Matrix
3. Acetyl-CoA + Decanoyl-CoA => Coenzyme A + 3-Oxododecanoyl-CoA; catalyst: Acetyl-CoA acyltransferase; EC 2.3.1.16; in Mitochondrial Matrix
4. Acetyl-CoA + Octanoyl-CoA <=> Coenzyme A + 3-Oxodecanoyl-CoA; catalyst: Acetyl-CoA acyltransferase; EC 2.3.1.16; in Mitochondrial Matrix
5. Acetyl-CoA + Hexanoyl-CoA <=> Coenzyme A + 3-Oxooctanoyl-CoA; catalyst: Acetyl-CoA acyltransferase; EC 2.3.1.16; in Mitochondrial Matrix
6. Acetyl-CoA + Butyryl-CoA => 3-Oxohexanoyl-CoA + Coenzyme A; catalyst: Acetyl-CoA acyltransferase; EC 2.3.1.16; in Mitochondrial Matrix
7. 2 Acetyl-CoA <=> Acetoacetyl-CoA + Coenzyme A; catalyst: Acetyl-CoA acetyltransferase, mitochondrial; in Mitochondrial Matrix
8. 3-Hydroxyhexadecanoyl-CoA + NAD <=> 3-Oxohexadecanoyl-CoA + NADH + Hydrogen Ion; catalyst: Trifunctional enzyme, mitochondrial (Hadha); in Mitochondrial Matrix
9. 3-Hydroxytetradecanoyl-CoA <=> Water + (2E)-Tetradecenoyl-CoA; catalyst: Enoyl-CoA hydratase, mitochondrial (Echs1); in Mitochondrial Matrix
10. 3-Hydroxydodecanoyl-CoA => Water + (2E)-Tetradecenoyl-CoA; catalyst: Enoyl-CoA hydratase, mitochondrial (Echs1); in Mitochondrial Matrix
11. 3-Hydroxydecanoyl-CoA <=> (2E)-Decenoyl-CoA + Water; catalyst: Enoyl-CoA hydratase, mitochondrial (Echs1); in Mitochondrial Matrix
12. 3-Hydroxyoctanoyl-CoA <=> Water + (2E)-Octenoyl-CoA; catalyst: Enoyl-CoA hydratase, mitochondrial (Echs1); in Mitochondrial Matrix
13. 3-Hydroxyhexanoyl-CoA <=> Water + (2E)-Hexenoyl-CoA; catalyst: Enoyl-CoA hydratase, mitochondrial (Echs1); in Mitochondrial Matrix
14. 3-Hydroxybutyryl-CoA <=> Crotonoyl-CoA + Water; catalyst: Enoyl-CoA hydratase, mitochondrial (Echs1); in Mitochondrial Matrix
15. 3-Hydroxytetradecanoyl-CoA + NAD <=> 3-Oxotetradecanoyl-CoA + NADH + Hydrogen Ion; catalyst: Trifunctional enzyme, mitochondrial (Hadha); in Mitochondrial Matrix
16. 3-Hydroxydodecanoyl-CoA + NAD <=> 3-Oxododecanoyl-CoA + NADH + Hydrogen Ion; catalyst: Trifunctional enzyme, mitochondrial (Hadha); in Mitochondrial Matrix
17. NAD + 3-Hydroxydecanoyl-CoA <=> 3-Oxodecanoyl-CoA + NADH + Hydrogen Ion; catalyst: Trifunctional enzyme, mitochondrial (Hadha); in Mitochondrial Matrix
18. 3-Hydroxyoctanoyl-CoA + NAD <=> NADH + 3-Oxooctanoyl-CoA + Hydrogen Ion; catalyst: Trifunctional enzyme, mitochondrial (Hadha); in Mitochondrial Matrix
19. 3-Hydroxyhexanoyl-CoA + NAD <=> 3-Oxohexanoyl-CoA + NADH + Hydrogen Ion; catalyst: Trifunctional enzyme, mitochondrial (Hadha); in Mitochondrial Matrix
20. 3-Hydroxybutyryl-CoA + NAD <=> Acetoacetyl-CoA + NADH + Hydrogen Ion; catalyst: Trifunctional enzyme, mitochondrial (Hadha); in Mitochondrial Matrix
21. Tetradecanoyl-CoA + electron-transfer flavoprotein => Reduced electron-transfer flavoprotein + (2E)-Tetradecenoyl-CoA; catalyst: Medium-chain specific acyl-CoA dehydrogenase, mitochondrial (Acadm), Long-chain specific acyl-CoA dehydrogenase, mitochondrial (Acadl); in Mitochondrial Matrix
22. Lauroyl-CoA + electron-transfer flavoprotein => Reduced electron-transfer flavoprotein + (2E)-Tetradecenoyl-CoA; catalyst: Medium-chain specific acyl-CoA dehydrogenase, mitochondrial (Acadm), Long-chain specific acyl-CoA dehydrogenase, mitochondrial (Acadl); in Mitochondrial Matrix
23. Glutaryl-CoA => Crotonoyl-CoA + Carbon dioxide; catalyst: Glutaryl-CoA dehydrogenase, mitochondrial (Gcdh); EC 1.3.8.6; in Mitochondrial Matrix
24. 3-Hydroxyhexadecanoyl-CoA <=> (2E)-Hexadecenoyl-CoA + Water; catalyst: Enoyl-CoA hydratase, mitochondrial (Echs1); in Mitochondrial Matrix
25. electron-transfer flavoprotein + Decanoyl-CoA => (2E)-Decenoyl-CoA + Reduced electron-transfer flavoprotein; catalyst: Medium-chain specific acyl-CoA dehydrogenase, mitochondrial (Acadm), Long-chain specific acyl-CoA dehydrogenase, mitochondrial (Acadl); in Mitochondrial Matrix
26. Octanoyl-CoA + electron-transfer flavoprotein => Reduced electron-transfer flavoprotein + (2E)-Octenoyl-CoA; catalyst: Long-chain specific acyl-CoA dehydrogenase, mitochondrial (Acadl), Medium-chain specific acyl-CoA dehydrogenase, mitochondrial (Acadm); in Mitochondrial Matrix
27. Hexanoyl-CoA + electron-transfer flavoprotein => Reduced electron-transfer flavoprotein + (2E)-Hexenoyl-CoA; catalyst: Long-chain specific acyl-CoA dehydrogenase, mitochondrial (Acadl), Short-chain specific acyl-CoA dehydrogenase, mitochondrial (Acads), Medium-chain specific acyl-CoA dehydrogenase, mitochondrial (Acadm), Short/branched chain specific acyl-CoA dehydrogenase, mitochondrial (Acadsb); EC 1.3.8.8; in Mitochondrial Matrix
28. electron-transfer flavoprotein + Butyryl-CoA <=> Crotonoyl-CoA + Reduced electron-transfer flavoprotein; catalyst: Long-chain specific acyl-CoA dehydrogenase, mitochondrial (Acadl), Short/branched chain specific acyl-CoA dehydrogenase, mitochondrial (Acadsb), Medium-chain specific acyl-CoA dehydrogenase, mitochondrial (Acadm); EC 1.3.8.8; in Mitochondrial Matrix
29. Coenzyme A + Palmitic acid + Adenosine triphosphate => Adenosine monophosphate + Palmityl-CoA + Pyrophosphate; catalyst: Long-chain-fatty-acid--CoA ligase 1 (Acsl1); EC 6.2.1.3; in Mitochondrial Outer Membrane
30. L-Carnitine + Palmityl-CoA <=> L-Palmitoylcarnitine + Coenzyme A; catalyst: Carnitine O-palmitoyltransferase 2, mitochondrial (Cpt2), Carnitine O-palmitoyltransferase 1 in Mitochondrial Outer Membrane; EC 2.3.1.21; in Mitochondrial Inner Membrane
31. Transport: L-Palmitoylcarnitine [Cytoplasm] => L-Palmitoylcarnitine [Mitochondrial Matrix]
32. electron-transfer flavoprotein [Mitochondrial Inner Membrane] + Palmityl-CoA [Mitochondrial Inner Membrane] => (2E)-Hexadecenoyl-CoA [Mitochondrial Matrix] + Reduced electron-transfer flavoprotein [Mitochondrial Matrix]; catalyst: Very long-chain specific acyl-CoA dehydrogenase, mitochondrial (Acadvl) in Mitochondrial Inner Membrane, Long-chain specific acyl-CoA dehydrogenase, mitochondrial (Acadl) in Mitochondrial Matrix, Medium-chain specific acyl-CoA dehydrogenase, mitochondrial (Acadm) in Mitochondrial Matrix; EC 1.3.8.9

## Linked pathways
Tyrosine Metabolism (SMP0087235) via Palmitic acid; Glycerolipid Metabolism (SMP0000039) via Palmitic acid; Fatty Acid Elongation in Mitochondria (SMP0000054) via Palmitic acid

## Proteins
Trifunctional enzyme subunit alpha, mitochondrial (Hadha, Q8BMS1); Glutaryl-CoA dehydrogenase, mitochondrial (Gcdh, Q60759); Enoyl-CoA hydratase, mitochondrial (Echs1, Q8BH95); Short-chain specific acyl-CoA dehydrogenase, mitochondrial (Acads, Q07417); Long-chain-fatty-acid--CoA ligase 1 (Acsl1, P41216); Short/branched chain specific acyl-CoA dehydrogenase, mitochondrial (Acadsb, Q9DBL1); Long-chain specific acyl-CoA dehydrogenase, mitochondrial (Acadl, P51174); Medium-chain specific acyl-CoA dehydrogenase, mitochondrial (Acadm, P45952); Very long-chain specific acyl-CoA dehydrogenase, mitochondrial (Acadvl, P50544); Carnitine O-palmitoyltransferase 2, mitochondrial (Cpt2, P52825)

## Metabolites
(2E)-Decenoyl-CoA; (2E)-Hexadecenoyl-CoA; (2E)-Hexenoyl-CoA; (2E)-Octenoyl-CoA; (2E)-Tetradecenoyl-CoA; 3-Hydroxybutyryl-CoA; 3-Hydroxydecanoyl-CoA; 3-Hydroxydodecanoyl-CoA; 3-Hydroxyhexadecanoyl-CoA; 3-Hydroxyhexanoyl-CoA; 3-Hydroxyoctanoyl-CoA; 3-Hydroxytetradecanoyl-CoA; 3-Oxodecanoyl-CoA; 3-Oxododecanoyl-CoA; 3-Oxohexadecanoyl-CoA; 3-Oxohexanoyl-CoA; 3-Oxooctanoyl-CoA; 3-Oxotetradecanoyl-CoA; Acetoacetyl-CoA; Acetyl-CoA; Adenosine monophosphate; Adenosine triphosphate; Butyryl-CoA; Carbon dioxide; Coenzyme A; Crotonoyl-CoA; Decanoyl-CoA; Glutaryl-CoA; Hexanoyl-CoA; Hydrogen Ion; L-Carnitine; L-Palmitoylcarnitine; Lauroyl-CoA; NAD; NADH; Octanoyl-CoA; Palmitic acid; Palmityl-CoA; Pyrophosphate; Reduced electron-transfer flavoprotein; Tetradecanoyl-CoA; Water; electron-transfer flavoprotein

## References
PMID 21938826, PMID 8307575, PMID 16141072, PMID 19468303, PMID 15489334, PMID 21183079, PMID 16916647, PMID 17208939, PMID 9680378, PMID 17242355

Pathway: Short-Chain Acyl-CoA Dehydrogenase Deficiency (SCAD Deficiency) (SMP0120520, PW121775)